Organism: Marinomonas ushuaiensis DSM 15871. Proteins placed by automatic annotation (unreviewed entries).

Sub-pathway: sulfite from sulfate
Step 1 of 3: sulfate adenylyltransferase (EC 2.7.7.4). Genes: cysD (MUS1_06955, X7E0T2), cysN (MUS1_06960, X7E315)
  sulfate + ATP + H(+) = adenosine 5'-phosphosulfate + diphosphate [RHEA:18133]

Pathway: hydrogen sulfide biosynthesis (sulfur metabolism) in Marinomonas ushuaiensis DSM 15871.
